L-phenylalanine biosynthesis in Aquaticitalea lipolytica

Class: Amino-acid biosynthesis. Proteins placed by automatic annotation (unreviewed entries).

Sub-pathway: phenylpyruvate from prephenate
Step 1 of 1: prephenate dehydratase (EC 4.2.1.51). Genes: pheA (GCM10011531_25670, A0A8J2TRN7)
  prephenate + H(+) = 3-phenylpyruvate + CO2 + H2O [RHEA:21648]
